Organism: Actinoplanes awajinensis subsp. mycoplanecinus. Proteins placed by automatic annotation (unreviewed entries).

Sub-pathway: S-adenosyl-L-methionine from L-methionine
Step 1 of 1: methionine adenosyltransferase (EC 2.5.1.6). Genes: metK (ADL15_09300, A0A0X3V452)
  L-methionine + ATP + H2O = S-adenosyl-L-methionine + phosphate + diphosphate [RHEA:21080]

Not placed at a step:
Other members. Genes: ADL15_10940 (A0A0X3V1D4), ADL15_26125 (A0A101JNW8)

Pathway: S-adenosyl-L-methionine biosynthesis (amino-acid biosynthesis) in Actinoplanes awajinensis subsp. mycoplanecinus.
